A KEGG organism pathway
Organism: Pectobacterium wasabiae (Prokaryotes > Bacteria > Enterobacteria > Pectobacterium)
Projected from a reference pathway through KEGG orthologs, so not all of it need apply to this organism.

Reactions
Phosphoenolpyruvate <=> 3-Phosphonopyruvate (R00661, EC 5.4.2.9). Catalysed by phosphoenolpyruvate phosphomutase: A7983_10780.
Methylphosphonate => alpha-D-Ribose 1-methylphosphonate 5-triphosphate. ATP + Methylphosphonate <=> alpha-D-Ribose 1-methylphosphonate 5-triphosphate + Adenine (R10185, EC 2.7.8.37). Catalysed by alpha-D-ribose 1-methylphosphonate 5-triphosphate synthase subunit PhnL: A7983_10820; alpha-D-ribose 1-methylphosphonate 5-triphosphate synthase subunit PhnI: A7983_10805; alpha-D-ribose 1-methylphosphonate 5-triphosphate synthase subunit PhnH: A7983_10800; alpha-D-ribose 1-methylphosphonate 5-triphosphate synthase subunit PhnG: A7983_10795.
alpha-D-Ribose 1-methylphosphonate 5-triphosphate => alpha-D-Ribose 1-methylphosphonate 5-phosphate. alpha-D-Ribose 1-methylphosphonate 5-triphosphate + H2O <=> alpha-D-Ribose 1-methylphosphonate 5-phosphate + Diphosphate (R10186, EC 3.6.1.63). Catalysed by alpha-D-ribose 1-methylphosphonate 5-triphosphate diphosphatase: A7983_10825.
alpha-D-Ribose 1-methylphosphonate 5-phosphate => Methane + alpha-D-Ribose 1,2-cyclic phosphate 5-phosphate. alpha-D-Ribose 1-methylphosphonate 5-phosphate + S-Adenosyl-L-methionine + Reduced acceptor <=> alpha-D-Ribose 1,2-cyclic phosphate 5-phosphate + Methane + L-Methionine + 5'-Deoxyadenosine + Acceptor (R10204, EC 4.7.1.1). Catalysed by alpha-D-ribose 1-methylphosphonate 5-phosphate C-P lyase: A7983_10810.
alpha-D-Ribose 1,2-cyclic phosphate 5-phosphate => D-Ribose 1,5-bisphosphate. alpha-D-Ribose 1,2-cyclic phosphate 5-phosphate + H2O <=> D-Ribose 1,5-bisphosphate (R10205, EC 3.1.4.55). Catalysed by phosphoribosyl 1,2-cyclic phosphate phosphodiesterase: A7983_10835.

The pathway described above: Phosphonate and phosphinate metabolism - Pectobacterium wasabiae
KEGG pathway pws00440
Class: Metabolism > Metabolism of other amino acids
